# OMERI03G01540 targets

Organism: Oryza meridionalis
Source: PlantRegMap
Method: promoter scan with the factor's binding motif, no further support

Genes with the motif in their promoter (349):
GCP2, LIP1, NCRNA_1232, NCRNA_1285, NCRNA_1366, NCRNA_1409, NCRNA_195, NCRNA_527, NCRNA_633, NCRNA_642, NCRNA_652, NCRNA_6729, NCRNA_6899, NCRNA_691, NCRNA_6991, NCRNA_6992, NCRNA_7010, NCRNA_887, OMERI01G01490, OMERI01G02680, OMERI01G03580, OMERI01G03600, OMERI01G03620, OMERI01G03630, OMERI01G03640,
OMERI01G03650, OMERI01G04860, OMERI01G05220, OMERI01G06250, OMERI01G06610, OMERI01G08380, OMERI01G09030, OMERI01G09220, OMERI01G09960, OMERI01G10440, OMERI01G11990, OMERI01G13980, OMERI01G14450, OMERI01G15340, OMERI01G16370, OMERI01G16740, OMERI01G17150, OMERI01G17650, OMERI01G18470, OMERI01G19330, OMERI01G19650, OMERI01G20080, OMERI01G20320, OMERI01G21370, OMERI01G21540,
OMERI01G22170, OMERI01G22430, OMERI01G22930, OMERI01G23670, OMERI01G24240, OMERI01G25450, OMERI01G25460, OMERI01G25760, OMERI01G26800, OMERI01G29690, OMERI01G30010, OMERI01G30930, OMERI01G32200, OMERI01G34520, OMERI01G35330, OMERI01G35890, OMERI01G37510, OMERI01G39050, OMERI01G39890, OMERI01G40480, OMERI01G40660, OMERI01G40740, OMERI02G00260, OMERI02G00880, OMERI02G02740,
OMERI02G04390, OMERI02G04440, OMERI02G04650, OMERI02G04750, OMERI02G06480, OMERI02G07100, OMERI02G07940, OMERI02G08010, OMERI02G08170, OMERI02G08360, OMERI02G08660, OMERI02G09030, OMERI02G10410, OMERI02G13300, OMERI02G13310, OMERI02G14580, OMERI02G16070, OMERI02G19690, OMERI02G21530, OMERI02G21980, OMERI02G22200, OMERI02G22440, OMERI02G22640, OMERI02G22830, OMERI02G24390,
OMERI02G24500, OMERI02G24700, OMERI02G29070, OMERI02G30750, OMERI02G32980, OMERI02G33310, OMERI02G33800, OMERI02G33810, OMERI02G35870, OMERI03G00030, OMERI03G01660, OMERI03G01710, OMERI03G02450, OMERI03G03780, OMERI03G03890, OMERI03G04490, OMERI03G05840, OMERI03G07220, OMERI03G09110, OMERI03G09170, OMERI03G10420, OMERI03G10500, OMERI03G10720, OMERI03G10860, OMERI03G10910,
OMERI03G11080, OMERI03G11090, OMERI03G12620, OMERI03G13140, OMERI03G13430, OMERI03G14000, OMERI03G14180, OMERI03G14350, OMERI03G16250, OMERI03G16900, OMERI03G16950, OMERI03G17820, OMERI03G17920, OMERI03G17980, OMERI03G18790, OMERI03G21820, OMERI03G22680, OMERI03G22850, OMERI03G23640, OMERI03G23650, OMERI03G24540, OMERI03G26180, OMERI03G29370, OMERI03G29820, OMERI03G30970,
OMERI03G31140, OMERI03G31150, OMERI03G31320, OMERI03G31540, OMERI03G32440, OMERI03G33350, OMERI03G34030, OMERI03G34710, OMERI03G34920, OMERI03G35070, OMERI03G35260, OMERI03G35870, OMERI03G36750, OMERI03G37080, OMERI03G37220, OMERI03G37300, OMERI04G01990, OMERI04G02410, OMERI04G02420, OMERI04G03580, OMERI04G04710, OMERI04G06610, OMERI04G07100, OMERI04G12390, OMERI04G14060,
OMERI04G14090, OMERI04G14540, OMERI04G14900, OMERI04G15450, OMERI04G15950, OMERI04G18360, OMERI04G19050, OMERI04G21430, OMERI04G23150, OMERI04G24920, OMERI05G01060, OMERI05G01540, OMERI05G02350, OMERI05G03110, OMERI05G03160, OMERI05G03200, OMERI05G03450, OMERI05G05830, OMERI05G06280, OMERI05G06460, OMERI05G06910, OMERI05G07790, OMERI05G07850, OMERI05G08070, OMERI05G09980,
OMERI05G10290, OMERI05G10530, OMERI05G10710, OMERI05G11560, OMERI05G13350, OMERI05G14030, OMERI05G14040, OMERI05G14070, OMERI05G15320, OMERI05G17400, OMERI05G17670, OMERI05G18230, OMERI05G18520, OMERI05G19080, OMERI05G19560, OMERI05G20030, OMERI05G20510, OMERI05G21200, OMERI05G21210, OMERI05G22200, OMERI05G22340, OMERI05G22930, OMERI05G22940, OMERI06G01330, OMERI06G01460,
OMERI06G03030, OMERI06G03380, OMERI06G03480, OMERI06G06690, OMERI06G08130, OMERI06G09720, OMERI06G09970, OMERI06G09980, OMERI06G11820, OMERI06G11890, OMERI06G13580, OMERI06G16420, OMERI06G18280, OMERI06G18290, OMERI06G18780, OMERI06G20360, OMERI06G23180, OMERI06G23570, OMERI06G23590, OMERI06G23730, OMERI06G25330, OMERI06G25350, OMERI06G25360, OMERI06G25760, OMERI06G27390,
OMERI07G02100, OMERI07G02820, OMERI07G02830, OMERI07G04920, OMERI07G06380, OMERI07G06390, OMERI07G08290, OMERI07G10300, OMERI07G10950, OMERI07G13270, OMERI07G14080, OMERI07G14800, OMERI07G15730, OMERI07G16150, OMERI07G17690, OMERI07G18380, OMERI07G19900, OMERI07G21860, OMERI08G00100, OMERI08G00730, OMERI08G01520, OMERI08G01720, OMERI08G01750, OMERI08G03650, OMERI08G05190,
OMERI08G07070, OMERI08G10310, OMERI08G10360, OMERI08G12160, OMERI08G13060, OMERI08G13070, OMERI08G14600, OMERI08G14730, OMERI08G14900, OMERI08G14940, OMERI08G15090, OMERI08G16530, OMERI09G01080, OMERI09G06490, OMERI09G06540, OMERI09G06780, OMERI09G07070, OMERI09G07450, OMERI09G08420, OMERI09G12730, OMERI09G13580, OMERI09G14020, OMERI10G01190, OMERI10G01620, OMERI10G01760,
OMERI10G02430, OMERI10G03610, OMERI10G03940, OMERI10G05420, OMERI10G06690, OMERI10G07210, OMERI10G07430, OMERI10G08410, OMERI10G09420, OMERI10G09430, OMERI10G09640, OMERI10G09950, OMERI10G10080, OMERI10G12130, OMERI10G12660, OMERI10G13780, OMERI11G01480, OMERI11G02360, OMERI11G06490, OMERI11G08350, OMERI11G08990, OMERI11G09870, OMERI11G12960, OMERI11G13210, OMERI11G14590,
OMERI11G15150, OMERI11G17230, OMERI11G17600, OMERI11G19180, OMERI11G19470, OMERI12G00570, OMERI12G01010, OMERI12G01230, OMERI12G01870, OMERI12G02560, OMERI12G04020, OMERI12G04070, OMERI12G05380, OMERI12G06360, OMERI12G06870, OMERI12G07240, OMERI12G07420, OMERI12G08760, OMERI12G09920, OMERI12G10420, OMERI12G10920, TRNA_15, TRNA_473, TRNA_538
